Lipids in Streptomyces olivaceus NRRL B 3009
Subsystem of EMBL GEMs Streptomyces olivaceus NRRL B 3009, a genome-scale metabolic model of Streptomyces olivaceus NRRL B 3009. It holds 6 reactions and 6 genes.
The model file names no subsystems; reactions are grouped by the subsystem or pathway that their identifiers have in BiGG, VMH, KEGG or MetaCyc, so a group may be only a fragment of its pathway.

1. Acetyl CoA C acyltransferase  decanoyl CoA, EC 2.3.1.16
   Acetyl-CoA + Decanoyl CoA <=> 3-Oxododecanoyl-CoA + Coenzyme A  (cytosol)
   Genes: WP_031043316.1

2. Acetyl CoA C acyltransferase  dodecanoyl CoA
   Acetyl-CoA + Dodecanoyl CoA n C120CoA <=> 3-Oxotetradecanoyl-CoA + Coenzyme A  (cytosol)
   Genes: WP_031043316.1

3. Acyl CoA dehydrogenase  2 methylbutnoyl CoA, EC 1.3.99.2
   O2 + 2 2-Methylbutanoyl-CoA => 2 H2O + 2 Trans-2-Methylbut-2-enoyl-CoA  (cytosol)
   Genes: WP_031039890.1 or WP_052411047.1

4. Acyl CoA dehydrogenase  decanoyl CoA, EC 1.1.1, 1.3.99.3
   Nicotinamide adenine dinucleotide + Decanoyl CoA <=> Trans-Dec-2-enoyl-CoA + H+ + Nicotinamide adenine dinucleotide - reduced  (cytosol)
   Genes: WP_031043251.1

5. Acyl CoA dehydrogenase  dodecanoyl CoA
   Nicotinamide adenine dinucleotide + Dodecanoyl CoA n C120CoA <=> H+ + Nicotinamide adenine dinucleotide - reduced + Trans Dodec 2 enoyl CoA  (cytosol)
   Genes: WP_031043251.1

6. B-ketoacyl synthetase (n-C14:0), EC 2.3.1.41
   Acetyl-CoA + 17 H+ + 6 Malonyl-CoA + 12 Nicotinamide adenine dinucleotide phosphate - reduced => 6 CO2 + 7 Coenzyme A + 5 H2O + 12 Nicotinamide adenine dinucleotide phosphate + Tetradecanoate (n-C14:0)  (cytosol)
   Genes: FYC74_RS26285 [WP_031033717_1] and WP_031045852.1